A KEGG organism pathway
Organism: Bombus vancouverensis nearcticus (Eukaryotes > Animals > Insects > Hymenoptera)
Projected from a reference pathway through KEGG orthologs, so not all of it need apply to this organism.

## Genes
Sptr (117156960): sepiapterin reductase [K00072; EC 1.1.1.153]
Dhpr (117164329): dihydropteridine reductase [K00357; EC 1.5.1.34]
ple (117158685): tyrosine 3-monooxygenase isoform X1 [K00501; EC 1.14.16.2]
Pi3K92E (117166710): phosphatidylinositol 4,5-bisphosphate 3-kinase catalytic subunit delta isoform [K00922; EC 2.7.1.153]
117154476: lipase 3-like [K01052; EC 3.1.1.13]
117156890: lipase 1-like [K01052; EC 3.1.1.13]
117166112: lipase 3-like isoform X1 [K01052; EC 3.1.1.13]
117153205: neuroendocrine convertase 1-like [K01359; EC 3.4.21.93]
117159809: GTP cyclohydrolase 1 isoform X1 [K01495; EC 3.5.4.16]
Ddc (117163449): aromatic-L-amino-acid decarboxylase [K01593; EC 4.1.1.28, 4.1.1.105]
117163592: 3,4-dihydroxyphenylacetaldehyde synthase 2-like [K01593; EC 4.1.1.28, 4.1.1.105]
purple (117166706): 6-pyruvoyl tetrahydrobiopterin synthase isoform X1 [K01737; EC 4.2.3.12, 4.1.2.50]
Pi3K21B (117156020): uncharacterized protein LOC117156020 isoform X1 [K02649]
117158776: protein kinase shaggy-like isoform X1 [K03083; EC 2.7.11.26]
117153555: heat shock 70 kDa protein cognate 4-like isoform X1 [K03283]
Hsc70-4 (117160055): heat shock 70 kDa protein cognate 4 [K03283]
117157779: heat shock protein 83 [K04079]
Hsp90 (117158703): heat shock protein 83-like [K04079]
Dop2R (117163767): dopamine D2-like receptor isoform X1 [K04145]
117156414: tachykinin-like peptides receptor 86C isoform X1 [K04224]
117160473: tachykinin-like peptides receptor 99D isoform X1 [K04224]
117164838: uncharacterized protein LOC117164838 [K04282]
ETHR (117160737): growth hormone secretagogue receptor type 1 isoform X1 [K04284]
Dsor1 (117161448): dual specificity mitogen-activated protein kinase kinase dSOR1 [K04368; EC 2.7.12.2]
rl (117154079): mitogen-activated protein kinase 1 [K04371; EC 2.7.11.24]
crc (117162812): activating transcription factor of chaperone isoform X1 [K04374]
hop (117166015): tyrosine-protein kinase hopscotch isoform X1 [K04447; EC 2.7.10.2]
Jra (117154905): transcription factor AP-1 [K04448]
Akt (117156503): RAC serine/threonine-protein kinase [K04456; EC 2.7.11.1]
117155596: histone acetyltransferase p300 isoform X1 [K04498; EC 2.3.1.48]
Med (117165795): mothers against decapentaplegic homolog 4 isoform X1 [K04501]
Galphao (117160146): guanine nucleotide-binding protein G(o) subunit alpha [K04534]
Gbeta13F (117155487): guanine nucleotide-binding protein G(I)/G(S)/G(T) subunit beta-1 [K04536]
Gbeta5 (117153451): guanine nucleotide-binding protein subunit beta-5 [K04539]
Ggamma30A (117155098): guanine nucleotide-binding protein subunit gamma-e [K04547]
Dh44-R1 (117165906): diuretic hormone receptor-like isoform X1 [K04578]
Galphai (117154376): guanine nucleotide-binding protein G(i) subunit alpha [K04630]
Galphas (117164884): guanine nucleotide-binding protein G(s) subunit alpha [K04632]
Galphaq (117159894): guanine nucleotide-binding protein G(q) subunit alpha isoform X1 [K04634]
Smr (117161687): uncharacterized protein LOC117161687 isoform X1 [K04650]
sax (117155561): activin receptor type-1 isoform X1 [K04675; EC 2.7.11.30]
Ca-alpha1D (117158007): muscle calcium channel subunit alpha-1 isoform X1 [K04851]
Ca-alpha1T (117156599): voltage-dependent T-type calcium channel subunit alpha-1G isoform X1 [K04854]
slo (117163627): calcium-activated potassium channel slowpoke isoform X1 [K04936]
Trpgamma (117155667): transient receptor potential-gamma protein isoform X1 [K04967]
117157381: short transient receptor potential channel 4-like [K04967]
trp (117160288): transient receptor potential protein [K04967]
Grd (117162166): gamma-aminobutyric acid receptor alpha-like [K05175]
117165969: gamma-aminobutyric acid receptor alpha-like [K05175]
Rdl (117158710): gamma-aminobutyric acid receptor subunit beta isoform X1 [K05181]
Lcch3 (117165961): gamma-aminobutyric acid receptor subunit beta-like [K05181]
GluRIB (117158683): glutamate receptor 1 isoform X1 [K05199]
Nmdar1 (117154307): glutamate [NMDA] receptor subunit 1 isoform X1 [K05208]
Nmdar2 (117159397): glutamate receptor ionotropic, NMDA 2B isoform X1 [K05210]
117154634: uncharacterized protein LOC117154634 isoform X1 [K05213]
117164661: insulin-like growth factor I, juvenile form [K05459]
117157952: LOW QUALITY PROTEIN: 1-phosphatidylinositol 4,5-bisphosphate phosphodiesterase-like [K05858; EC 3.1.4.11]
117163764: 1-phosphatidylinositol 4,5-bisphosphate phosphodiesterase-like isoform X1 [K05858; EC 3.1.4.11]
Plc21C (117164826): 1-phosphatidylinositol 4,5-bisphosphate phosphodiesterase classes I and II isoform X1 [K05858; EC 3.1.4.11]
CrebB (117160653): cyclic AMP-responsive element-binding protein 1 isoform X1 [K05870]
HDAC1 (117159973): histone deacetylase HDAC1 [K06067; EC 3.5.1.98]
Hsl (117158600): hormone-sensitive lipase [K07188; EC 3.1.1.79]
117156882: sterol regulatory element-binding protein 1 [K07197]
Tor (117156580): serine/threonine-protein kinase mTOR [K07203; EC 2.7.11.1]
117156542: tubulin beta-1 chain [K07375]
117158109: tubulin beta chain-like isoform X1 [K07375]
117158119: tubulin beta chain-like [K07375]
Adcy2 (117159965): adenylate cyclase type 2 isoform X1 [K08042; EC 4.6.1.1]
Ac3 (117161479): adenylate cyclase type 3 [K08043; EC 4.6.1.1]
117154408: adenylate cyclase type 6 [K08045; EC 4.6.1.1]
Adcy8 (117158627): adenylyl cyclase 78C-like isoform X1 [K08048; EC 4.6.1.1]
Ac13E (117156886): adenylate cyclase type 9 isoform X1 [K08049; EC 4.6.1.1]
kar (117166544): monocarboxylate transporter 10 isoform X1 [K08187]
Hr38 (117153169): nuclear receptor subfamily 4 group [K08558]
117155395: uncharacterized protein LOC117155395 [K09048]
CrebA (117163714): cyclic AMP-responsive element-binding protein 3-like protein 2 [K09048]
117158458: GATA-binding factor A-like [K09183]
117158557: transcription factor GATA-6-like isoform X1 [K09183]
117166173: dendritic arbor reduction protein 1-like isoform X1 [K09203]
117156265: homeobox protein Nkx-2.4-like [K09342]
Lim3 (117163519): LIM/homeobox protein Lhx3-like isoform X1 [K09374]
117154487: forkhead box protein D1-like isoform X1 [K09405]
CycD (117163494): G1/S-specific cyclin-D2 [K10151]
Stat92E (117166453): signal transducer and activator of transcription 5B isoform X1 [K11224]
117163436: nuclear receptor coactivator 2-like isoform X1 [K11255]
117153961: estradiol 17-beta-dehydrogenase 8 [K13370; EC 1.1.1.62, 1.1.1.239]
Duox (117154209): dual oxidase isoform X1 [K13411; EC 1.6.3.1, 1.11.1.-]
put (117162761): activin receptor type-2A isoform X1 [K13596; EC 2.7.11.30]
dsb (117163717): scavenger receptor class [K13885]
MED1 (117166501): mediator of RNA polymerase II transcription subunit 1-like isoform X1 [K15144]
MED14 (117166032): mediator of RNA polymerase II transcription subunit 14 [K15156]
chico (117154788): insulin receptor substrate 1-B isoform X1 [K16172]
bmm (117163341): 1-acylglycerol-3-phosphate O-acyltransferase Pnpla3 isoform X1 [K16816; EC 3.1.1.3]
117154461: GATA-binding factor C-like isoform X1 [K17894]
117155011: transcription factor Sox-10-like isoform X1 [K18435]
Actbeta (117155257): inhibin beta chain [K22687]
Smox (117156027): mothers against decapentaplegic homolog 3 [K23605]

This pathway is map04900 - Bombus vancouverensis nearcticus.
KEGG pathway bvan04900
